# Nucleotide metabolism > deoxynucleotide metabolism > nucleoside diphosphate kinase

Organism: Cyanidioschyzon merolae
Source: MapMan bin assignment (Mercator4 X4, Ensembl Plants 39)

Genes assigned to this bin (2):
- CYME_CML110C (nucleoside-diphosphate kinase)
- CYME_CMK060C (nucleoside-diphosphate kinase)

Identifier: 6.3.3
Parent bin: Nucleotide metabolism > deoxynucleotide metabolism
